Organism: Pseudocercospora musae. Proteins placed by automatic annotation (unreviewed entries).

Sub-pathway: thiamine diphosphate from thiamine
Step 1 of 1: thiamine diphosphokinase (EC 2.7.6.2). Genes: AC579_10074 (A0A139IGA7)
  thiamine + ATP = thiamine diphosphate + AMP + H(+) [RHEA:11576]

Sub-pathway: thiamine phosphate from 4-amino-2-methyl-5-diphosphomethylpyrimidine and 4-methyl-5-(2-phosphoethyl)-thiazole
Step 1 of 1: thiamine phosphate synthase (EC 2.5.1.3); hydroxyethylthiazole kinase (EC 2.7.1.50). Genes: AC579_4269 (A0A139I703)
  4-methyl-5-(2-phosphooxyethyl)-thiazole + 4-amino-2-methyl-5-(diphosphooxymethyl)pyrimidine + H(+) = thiamine phosphate + diphosphate [RHEA:22328]
  2-(2-carboxy-4-methylthiazol-5-yl)ethyl phosphate + 4-amino-2-methyl-5-(diphosphooxymethyl)pyrimidine + 2 H(+) = thiamine phosphate + CO2 + diphosphate [RHEA:47848]
  2-[(2R,5Z)-2-carboxy-4-methylthiazol-5(2H)-ylidene]ethyl phosphate + 4-amino-2-methyl-5-(diphosphooxymethyl)pyrimidine + 2 H(+) = thiamine phosphate + CO2 + diphosphate [RHEA:47844]
  5-(2-hydroxyethyl)-4-methylthiazole + ATP = 4-methyl-5-(2-phosphooxyethyl)-thiazole + ADP + H(+) [RHEA:24212]

Not placed at a step:
Member. Genes: AC579_1049 (A0A139I199)
  N(6)-(pyridoxal phosphate)-L-lysyl-[4-amino-5-hydroxymethyl-2-methylpyrimidine phosphate synthase] + L-histidyl-[4-amino-5-hydroxymethyl-2-methylpyrimidine phosphate synthase] + 2 Fe(3+) + 4 H2O = L-lysyl-[4-amino-5-hydroxymethyl-2-methylpyrimidine phosphate synthase] + (2S)-2-amino-5-hydroxy-4-oxopentanoyl-[4-amino-5-hydroxymethyl-2-methylpyrimidine phosphate synthase] + 4-amino-2-methyl-5-(phosphooxymethyl)pyrimidine + 3-oxopropanoate + 2 Fe(2+) + 2 H(+) [RHEA:65756]

Pathway: thiamine diphosphate biosynthesis (cofactor biosynthesis) in Pseudocercospora musae.
